Thiamine diphosphate biosynthesis in candidate division MSBL1 archaeon SCGC-AAA259I09

Class: Cofactor biosynthesis. Proteins placed by automatic annotation (unreviewed entries).

Sub-pathway: thiamine diphosphate from thiamine phosphate
Step 1 of 1: thiamine-phosphate kinase (EC 2.7.4.16). Genes: thiL (AKJ37_00080, A0A133UW50)
  thiamine phosphate + ATP = thiamine diphosphate + ADP [RHEA:15913]

Not placed at a step:
Member: tRNA uracil 4-sulfurtransferase (EC 2.8.1.4). Genes: thiI (AKJ37_07030, A0A133UM37)
  [ThiI sulfur-carrier protein]-S-sulfanyl-L-cysteine + a uridine in tRNA + 2 reduced [2Fe-2S]-[ferredoxin] + ATP + H(+) = [ThiI sulfur-carrier protein]-L-cysteine + a 4-thiouridine in tRNA + 2 oxidized [2Fe-2S]-[ferredoxin] + AMP + diphosphate [RHEA:24176]
  [ThiS sulfur-carrier protein]-C-terminal Gly-Gly-AMP + S-sulfanyl-L-cysteinyl-[cysteine desulfurase] + AH2 = [ThiS sulfur-carrier protein]-C-terminal-Gly-aminoethanethioate + L-cysteinyl-[cysteine desulfurase] + A + AMP + 2 H(+) [RHEA:43340]
